Alanine, aspartate and glutamate metabolism - Bacillus freudenreichii
KEGG pathway bfd00250
Organism: Bacillus freudenreichii (Prokaryotes > Bacteria > Bacilli > Bacillus)
Projected from a reference pathway through KEGG orthologs, so not all of it need apply to this organism.
Class: Metabolism > Amino acid metabolism

GABA (gamma-Aminobutyrate) shunt (module M00027, partly present):
1) L-Glutamate => 4-Aminobutanoate. Reaction R00261. No gene is listed for this step.
2) 4-Aminobutanoate <=> Succinate semialdehyde. 4-Aminobutanoate + 2-Oxoglutarate <=> Succinate semialdehyde + L-Glutamate (R01648, EC 2.6.1.19). Catalysed by 4-aminobutyrate aminotransferase / (S)-3-amino-2-methylpropionate transaminase / 5-aminovalerate transaminase: puuE (NCTC4823_00703).
3) Succinate semialdehyde => Succinate. Succinate semialdehyde + NAD+ + H2O <=> Succinate + NADH + H+ (R00713, EC 1.2.1.16). Catalysed by succinate-semialdehyde dehydrogenase / glutarate-semialdehyde dehydrogenase: gabD_1 (NCTC4823_00301), gabD_2 (NCTC4823_00837), gabD_3 (NCTC4823_03126). Alternatively: Succinate semialdehyde + NADP+ + H2O <=> Succinate + NADPH + H+ (R00714, EC 1.2.1.16, 1.2.1.79). Catalysed by succinate-semialdehyde dehydrogenase / glutarate-semialdehyde dehydrogenase: gabD_1, gabD_2, gabD_3.

Further reactions:
* L-Glutamate <=> Ammonia + 2-Oxoglutarate. L-Glutamate + NAD+ + H2O <=> 2-Oxoglutarate + Ammonia + NADH + H+ (R00243, EC 1.4.1.2, 1.4.1.3). Catalysed by glutamate dehydrogenase: gluD_1 (NCTC4823_01125); glutamate dehydrogenase (NAD(P)+): gluD_2 (NCTC4823_03639).
* L-Glutamate <=> Ammonia + 2-Oxoglutarate. L-Glutamate + NADP+ + H2O <=> 2-Oxoglutarate + Ammonia + NADPH + H+ (R00248, EC 1.4.1.3, 1.4.1.4). Catalysed by glutamate dehydrogenase (NAD(P)+): gluD_2; glutamate dehydrogenase (NADP+): gdhA (NCTC4823_00347).
* L-Glutamate => L-Glutamine. ATP + L-Glutamate + Ammonia <=> ADP + Orthophosphate + L-Glutamine (R00253, EC 6.3.1.2). Catalysed by glutamine synthetase: glnA_1 (NCTC4823_00581), glnA_2 (NCTC4823_02377).
* L-Glutamine => Ammonia + L-Glutamate. L-Glutamine + H2O <=> L-Glutamate + Ammonia (R00256, EC 3.5.1.2, 6.3.5.5). Catalysed by glutaminase: glsA (NCTC4823_03164); carbamoyl-phosphate synthase large subunit: carB_1 (NCTC4823_02185), carB_2 (NCTC4823_02543); carbamoyl-phosphate synthase small subunit: carA (NCTC4823_02184), pyrAA (NCTC4823_02544); phosphoribosylformylglycinamidine synthase subunit PurQ / glutaminase: purQ (NCTC4823_03296).
* L-Glutamine => Carbamoyl phosphate. 2 ATP + L-Glutamine + HCO3- + H2O <=> 2 ADP + Orthophosphate + L-Glutamate + Carbamoyl phosphate (R00575, EC 6.3.5.5). Catalysed by carbamoyl-phosphate synthase large subunit: carB_1, carB_2; carbamoyl-phosphate synthase small subunit: carA, pyrAA.
* L-Glutamine => D-Glucosamine 6-phosphate. L-Glutamine + D-Fructose 6-phosphate <=> L-Glutamate + D-Glucosamine 6-phosphate (R00768, EC 2.6.1.16). Catalysed by glutamine---fructose-6-phosphate transaminase (isomerizing): glmS (NCTC4823_01538).
* L-Glutamine => 5-Phosphoribosylamine. 5-Phosphoribosylamine + Diphosphate + L-Glutamate <=> L-Glutamine + 5-Phospho-alpha-D-ribose 1-diphosphate + H2O (R01072, EC 2.4.2.14). Catalysed by amidophosphoribosyltransferase: purF (NCTC4823_03294).
* (S)-1-Pyrroline-5-carboxylate <=> L-Glutamate. (S)-1-Pyrroline-5-carboxylate + NAD+ + 2 H2O <=> L-Glutamate + NADH + H+ (R00707, EC 1.2.1.88). Catalysed by 1-pyrroline-5-carboxylate dehydrogenase: rocA1_1 (NCTC4823_01123), rocA1_2 (NCTC4823_03450), rocA1_3 (NCTC4823_03693).
* (S)-1-Pyrroline-5-carboxylate <=> L-Glutamate. (S)-1-Pyrroline-5-carboxylate + NADP+ + 2 H2O <=> L-Glutamate + NADPH + H+ (R00708, EC 1.2.1.88). Catalysed by 1-pyrroline-5-carboxylate dehydrogenase: rocA1_1, rocA1_2, rocA1_3.
* Pyruvate => L-Alanine. L-Alanine + NAD+ + H2O <=> Pyruvate + Ammonia + NADH + H+ (R00396, EC 1.4.1.1). Catalysed by alanine dehydrogenase: ald1 (NCTC4823_01352).
* L-Aspartate <=> Oxaloacetate. L-Aspartate + 2-Oxoglutarate <=> Oxaloacetate + L-Glutamate (R00355, EC 2.6.1.1). Catalysed by aspartate aminotransferase: aspB_2 (NCTC4823_02057).
* L-Aspartate => Oxaloacetate. L-Aspartate + H2O + Oxygen <=> Oxaloacetate + Ammonia + Hydrogen peroxide (R00357, EC 1.4.3.16). Catalysed by L-aspartate oxidase: nadB (NCTC4823_03826).
* L-Asparagine => L-Aspartate. L-Asparagine + H2O <=> L-Aspartate + Ammonia (R00485, EC 3.5.1.1). Catalysed by L-asparaginase: ansB_1 (NCTC4823_02013), ansB_2 (NCTC4823_03117).
* L-Aspartate => Fumarate. L-Aspartate <=> Fumarate + Ammonia (R00490, EC 4.3.1.1). Catalysed by aspartate ammonia-lyase: aspA (NCTC4823_03923).
* L-Aspartate <=> L-Asparagine. ATP + L-Aspartate + L-Glutamine + H2O <=> AMP + Diphosphate + L-Asparagine + L-Glutamate (R00578, EC 6.3.5.4). Catalysed by asparagine synthase (glutamine-hydrolysing): asnB (NCTC4823_01233), asnO_1 (NCTC4823_03199), asnO_2 (NCTC4823_03201).
* L-Aspartate => N-Carbamoyl-L-aspartate. Carbamoyl phosphate + L-Aspartate <=> Orthophosphate + N-Carbamoyl-L-aspartate (R01397, EC 2.1.3.2). Catalysed by aspartate carbamoyltransferase catalytic subunit: pyrB (NCTC4823_02546).
* L-Aspartate => N-(L-Arginino)succinate. ATP + L-Citrulline + L-Aspartate <=> AMP + Diphosphate + N-(L-Arginino)succinate (R01954, EC 6.3.4.5). Catalysed by argininosuccinate synthase: argG (NCTC4823_01325).
* N-(L-Arginino)succinate => Fumarate. N-(L-Arginino)succinate <=> Fumarate + L-Arginine (R01086, EC 4.3.2.1). Catalysed by argininosuccinate lyase: argH_1 (NCTC4823_01326), argH_2 (NCTC4823_01559).
